TRNA-queuosine biosynthesis in Alteribacter keqinensis

Class: tRNA modification. Proteins placed by automatic annotation (unreviewed entries).

Member: preQ1 synthase (EC 1.7.1.13). Genes: queF (EBO34_17295, A0A3M7TNB8)
  7-aminomethyl-7-carbaguanine + 2 NADP(+) = 7-cyano-7-carbaguanine + 2 NADPH + 3 H(+) [RHEA:13409]
Member: tRNA-guanosine(34) preQ1 transglycosylase (EC 2.4.2.29). Genes: tgt (EBO34_01890, A0A3M7TUR1)
  7-aminomethyl-7-carbaguanine + guanosine(34) in tRNA = 7-aminomethyl-7-carbaguanosine(34) in tRNA + guanine [RHEA:24104]
Member: S-adenosylmethionine:tRNA ribosyltransferase-isomerase (EC 2.4.99.17). Genes: queA (EBO34_01885, A0A3M7TU34)
  7-aminomethyl-7-carbaguanosine(34) in tRNA + S-adenosyl-L-methionine = epoxyqueuosine(34) in tRNA + adenine + L-methionine + 2 H(+) [RHEA:32155]
Member: epoxyqueuosine reductase (EC 1.17.99.6). Genes: queG (EBO34_00270, A0A3M7TS10)
  epoxyqueuosine(34) in tRNA + AH2 = queuosine(34) in tRNA + A + H2O [RHEA:32159]
